Protein modification > phosphorylation > TKL protein kinase superfamily > G-Lectin protein kinase families > protein kinase (SD-2)
Solanum lycopersicum, MapMan bin assignment (MapMan store resource 539)

Identifier: 18.4.1.24.2
Parent bin: Protein modification > phosphorylation > TKL protein kinase superfamily > G-Lectin protein kinase families

Genes assigned to this bin (13):
- LOC101244281 (protein kinase superfamily protein)
- LOC101249768 (serine/threonine-protein kinase-like protein CCR1)
- LOC101250622 (putative receptor protein kinase ZmPK1)
- LOC101250670 (G-type lectin S-receptor-like serine/threonine-protein kinase SD3-1)
- LOC101257492 (G-type lectin S-receptor-like serine/threonine-protein kinase SD2-5)
- LOC101259394 (G-type lectin S-receptor-like serine/threonine-protein kinase At1g34300)
- LOC101261889 (G-type lectin S-receptor-like serine/threonine-protein kinase At5g24080)
- LOC101262633 (G-type lectin S-receptor-like serine/threonine-protein kinase At2g19130)
- Solyc01g094830
- Solyc02g072070
- Solyc04g015460
- Solyc06g008890
- Solyc06g036470
